Target: Ighv15-2
Organism: Mus musculus (translated from human by orthology)
Identifier: A0A0A6YX72

Regulation collected from pathway and interaction resources:
- Arid3a (AT-rich interactive domain-containing protein 3A) acts on Ighv15-2 [SPIKE; PMID 12193717]
- Foxp3 (Forkhead box protein P3) regulates transcription of Ighv15-2 [HTRIdb; PMID 20554955]
- Transcription factors without a cited paper, each regulates transcription of Ighv15-2: Arid3a [TFe, DoRothEA confidence A]